Retrograde endocannabinoid signaling - Theropithecus gelada (gelada)
KEGG pathway tge04723
Organism: Theropithecus gelada (gelada) (Eukaryotes > Animals > Mammals > Primates)
Projected from a reference pathway through KEGG orthologs, so not all of it need apply to this organism.
Class: Organismal Systems > Nervous system

[Interactions and regulation (reference wiring, genes placed by orthology)]
- L-Glutamate activates GRIA1 group (GRIA1, GRIA2, GRIA3, GRIA4) and GRM1/GRM5.
- GRM1/GRM5 activates GNAQ.
- GNAQ activates PLCB3 group (PLCB3, PLCB2, PLCB1, PLCB4).
- PLCB3 group activates Diacylglycerol.
- Diacylglycerol activates PRKCA/PRKCB/PRKCG.
- D-myo-Inositol 1,4,5-trisphosphate activates ITPR1/ITPR2/ITPR3.
- Calcium cation activates PRKCA/PRKCB/PRKCG.
- 2-Arachidonoylglycerol activates CNR1.
- CNR1 activates GNAI2 group (GNAI2, GNAI1, GNAI3, GNAO1, GNB1, GNB2, GNB3, GNB4, GNB5, GNG2, GNG3, GNG4, GNG5, GNG7, GNG8, GNG10, GNG11, GNG12, GNG13, GNGT1, GNGT2, 112608663 [GNG10]).
- GNAI2 group activates KCNJ3 group (KCNJ3, KCNJ6, KCNJ9, KCNJ5) and MAPK3 group (MAPK3, MAPK1, MAPK10, MAPK9, MAPK8, MAPK14, MAPK13, MAPK11, MAPK12).
- GNAI2 group inhibits CACNA1A/CACNA1B and ADCY1 group (ADCY1, ADCY2, ADCY3, ADCY4, ADCY5, ADCY6, ADCY7, ADCY8, ADCY9).
- Anandamide activates CNR1.
- ADCY1 group activates 3',5'-Cyclic AMP.
- 3',5'-Cyclic AMP activates PRKACG/PRKACA/PRKACB.
- 2-Arachidonoylglycerol is linked to CNR1 (relation type not given).
- CNR1 is linked to GNAI2 group (relation type not given).
- GNAI2 group is linked to ADCY1 group (relation type not given).
- ADCY1 group is linked to 3',5'-Cyclic AMP (relation type not given).
- 3',5'-Cyclic AMP is linked to PRKACG/PRKACA/PRKACB (relation type not given).
- PRKACG/PRKACA/PRKACB inhibits ND1 group (ND1, ND2, ND3, ND4, ND4L, ND5, ND6, NDUFV1, NDUFV2, NDUFV3, NDUFA1, NDUFA2, NDUFA3, COXFA4, COXFA4L2, NDUFA5, NDUFA6, NDUFA7, NDUFA8, NDUFA9, NDUFA10, NDUFAB1, NDUFA11, NDUFA12, NDUFA13, NDUFB1, NDUFB2, NDUFB3, NDUFB4, NDUFB5, NDUFB6, NDUFB7, NDUFB8, NDUFB9, NDUFB10, NDUFB11, NDUFS1, NDUFS2, NDUFS3, NDUFS4, NDUFS5, NDUFS6, NDUFS7, NDUFS8, NDUFC1, NDUFC2, 112636696 [NDUFA4], 112608567 [NDUFA5], 112628330 [NDUFA5], 112630223 [NDUFA5], 112608689 [NDUFAB1], 112628743 [NDUFB3], 112619172 [NDUFB6], 112609240 [NDUFS5], 112622743 [NDUFS5], 112605395 [NDUFC1]).
- Anandamide is linked to CNR1 (relation type not given).

[Genes]
- MGLL (112618324): monoglyceride lipase isoform X1 [K01054; EC 3.1.1.23]
- PRKCA (112609643): protein kinase C alpha type [K02677; EC 2.7.11.13]
- ND1 (14216794): NADH dehydrogenase subunit 1 [K03878; EC 7.1.1.2]
- ND2 (14216782): NADH dehydrogenase subunit 2 [K03879; EC 7.1.1.2]
- ND3 (14216788): NADH dehydrogenase subunit 3 [K03880; EC 7.1.1.2]
- ND4 (14216790): NADH dehydrogenase subunit 4 [K03881; EC 7.1.1.2]
- ND4L (14216789): NADH dehydrogenase subunit 4L [K03882; EC 7.1.1.2]
- ND5 (14216791): NADH dehydrogenase subunit 5 [K03883; EC 7.1.1.2]
- ND6 (14216792): NADH dehydrogenase subunit 6 [K03884; EC 7.1.1.2]
- NDUFS1 (112636699): NADH-ubiquinone oxidoreductase 75 kDa subunit, mitochondrial isoform X1 [K03934; EC 7.1.1.2]
- NDUFS2 (112629318): NADH dehydrogenase [ubiquinone] iron-sulfur protein 2, mitochondrial isoform X1 [K03935; EC 7.1.1.2]
- NDUFS3 (112606721): NADH dehydrogenase [ubiquinone] iron-sulfur protein 3, mitochondrial [K03936; EC 7.1.1.2]
- NDUFS4 (112626570): NADH dehydrogenase [ubiquinone] iron-sulfur protein 4, mitochondrial isoform X1 [K03937]
- 112609240: NADH dehydrogenase (ubiquinone) Fe-S protein 5 [K03938]
- 112622743: NADH dehydrogenase (ubiquinone) Fe-S protein 5 [K03938]
- NDUFS5 (112629288): NADH dehydrogenase [ubiquinone] iron-sulfur protein 5 [K03938]
- NDUFS6 (112626761): NADH dehydrogenase [ubiquinone] iron-sulfur protein 6, mitochondrial [K03939]
- NDUFS7 (112613538): NADH dehydrogenase [ubiquinone] iron-sulfur protein 7, mitochondrial isoform X1 [K03940; EC 7.1.1.2]
- NDUFS8 (112606704): NADH dehydrogenase [ubiquinone] iron-sulfur protein 8, mitochondrial isoform X1 [K03941; EC 7.1.1.2]
- NDUFV1 (112606112): NADH dehydrogenase [ubiquinone] flavoprotein 1, mitochondrial isoform X1 [K03942; EC 7.1.1.2]
- NDUFV2 (112611264): NADH dehydrogenase [ubiquinone] flavoprotein 2, mitochondrial isoform X1 [K03943; EC 7.1.1.2]
- NDUFV3 (112621241): NADH dehydrogenase [ubiquinone] flavoprotein 3, mitochondrial isoform X1 [K03944]
- NDUFA1 (112615542): NADH dehydrogenase [ubiquinone] 1 alpha subcomplex subunit 1 [K03945]
- NDUFA2 (112625847): NADH dehydrogenase [ubiquinone] 1 alpha subcomplex subunit 2 [K03946]
- NDUFA3 (112613085): NADH dehydrogenase [ubiquinone] 1 alpha subcomplex subunit 3 [K03947]
- COXFA4 (112621481): cytochrome c oxidase subunit NDUFA4 [K03948]
- COXFA4L2 (112634798): NADH dehydrogenase [ubiquinone] 1 alpha subcomplex subunit 4-like 2 isoform X1 [K03948]
- 112636696: NADH dehydrogenase (ubiquinone) 1 alpha subcomplex subunit 4 [K03948]
- 112608567: NADH dehydrogenase (ubiquinone) 1 alpha subcomplex subunit 5 [K03949]
- NDUFA5 (112621399): NADH dehydrogenase [ubiquinone] 1 alpha subcomplex subunit 5 isoform X1 [K03949]
- 112628330: NADH dehydrogenase (ubiquinone) 1 alpha subcomplex subunit 5 [K03949]
- 112630223: NADH dehydrogenase (ubiquinone) 1 alpha subcomplex subunit 5 [K03949]
- NDUFA6 (112632627): NADH dehydrogenase [ubiquinone] 1 alpha subcomplex subunit 6 [K03950]
- NDUFA7 (112612771): NADH dehydrogenase [ubiquinone] 1 alpha subcomplex subunit 7 [K03951]
- NDUFA8 (112608181): NADH dehydrogenase [ubiquinone] 1 alpha subcomplex subunit 8 isoform X1 [K03952]
- NDUFA9 (112634249): NADH dehydrogenase [ubiquinone] 1 alpha subcomplex subunit 9, mitochondrial [K03953]
- NDUFA10 (112636085): NADH dehydrogenase [ubiquinone] 1 alpha subcomplex subunit 10, mitochondrial isoform X1 [K03954]
- 112608689: NADH dehydrogenase (ubiquinone) 1 alpha/beta subcomplex 1, acyl-carrier protein [K03955]
- NDUFAB1 (112613904): acyl carrier protein, mitochondrial [K03955]
- NDUFA11 (112612386): NADH dehydrogenase [ubiquinone] 1 alpha subcomplex subunit 11 [K03956]
- NDUFB1 (112628956): LOW QUALITY PROTEIN: NADH dehydrogenase [ubiquinone] 1 beta subcomplex subunit 1 [K03957]
- NDUFB2 (112620355): NADH dehydrogenase [ubiquinone] 1 beta subcomplex subunit 2, mitochondrial isoform X1 [K03958]
- 112628743: NADH dehydrogenase (ubiquinone) 1 beta subcomplex subunit 3 [K03959]
- NDUFB3 (112636373): NADH dehydrogenase [ubiquinone] 1 beta subcomplex subunit 3 [K03959]
- NDUFB4 (112619637): NADH dehydrogenase [ubiquinone] 1 beta subcomplex subunit 4 [K03960]
- NDUFB5 (112617157): NADH dehydrogenase [ubiquinone] 1 beta subcomplex subunit 5, mitochondrial isoform X1 [K03961]
- NDUFB6 (112607798): NADH dehydrogenase [ubiquinone] 1 beta subcomplex subunit 6 isoform X1 [K03962]
- 112619172: NADH dehydrogenase (ubiquinone) 1 beta subcomplex subunit 6 [K03962]
- NDUFB7 (112612516): NADH dehydrogenase [ubiquinone] 1 beta subcomplex subunit 7 [K03963]
- NDUFB8 (112630968): NADH dehydrogenase [ubiquinone] 1 beta subcomplex subunit 8, mitochondrial isoform X1 [K03964]
- NDUFB9 (112630558): NADH dehydrogenase [ubiquinone] 1 beta subcomplex subunit 9 isoform X1 [K03965]
- NDUFB10 (112614171): NADH dehydrogenase [ubiquinone] 1 beta subcomplex subunit 10 [K03966]
- 112605395: NADH dehydrogenase (ubiquinone) 1 subunit C1 [K03967]
- NDUFC1 (112624472): NADH dehydrogenase [ubiquinone] 1 subunit C1, mitochondrial [K03967]
- NDUFC2 (112606135): NADH dehydrogenase [ubiquinone] 1 subunit C2 isoform X1 [K03968]
- CNR1 (112622782): cannabinoid receptor 1 [K04277]
- CACNA1A (112612428): voltage-dependent P/Q-type calcium channel subunit alpha-1A isoform X1 [K04344]
- PRKACG (112608183): cAMP-dependent protein kinase catalytic subunit gamma [K04345; EC 2.7.11.11]
- PRKACA (112612552): cAMP-dependent protein kinase catalytic subunit alpha isoform X1 [K04345; EC 2.7.11.11]
- PRKACB (112618864): cAMP-dependent protein kinase catalytic subunit beta isoform X1 [K04345; EC 2.7.11.11]
- GNG12 (112624588): guanine nucleotide-binding protein G(I)/G(S)/G(O) subunit gamma-12 [K04347]
- MAPK3 (112614214): mitogen-activated protein kinase 3 isoform X1 [K04371; EC 2.7.11.24]
- MAPK1 (112632792): mitogen-activated protein kinase 1 isoform X1 [K04371; EC 2.7.11.24]
- MAPK10 (112624632): mitogen-activated protein kinase 10 isoform X1 [K04440; EC 2.7.11.24]
- MAPK9 (112626308): mitogen-activated protein kinase 9 isoform X1 [K04440; EC 2.7.11.24]
- MAPK8 (112631631): mitogen-activated protein kinase 8 isoform X1 [K04440; EC 2.7.11.24]
- MAPK14 (112622701): mitogen-activated protein kinase 14 isoform X1 [K04441; EC 2.7.11.24]
- MAPK13 (112623522): mitogen-activated protein kinase 13 isoform X1 [K04441; EC 2.7.11.24]
- MAPK11 (112633066): mitogen-activated protein kinase 11 [K04441; EC 2.7.11.24]
- MAPK12 (112633654): mitogen-activated protein kinase 12 isoform X1 [K04441; EC 2.7.11.24]
- GNAO1 (112614138): guanine nucleotide-binding protein G(o) subunit alpha isoform X1 [K04534]
- GNB1 (112632175): guanine nucleotide-binding protein G(I)/G(S)/G(T) subunit beta-1 isoform X1 [K04536]
- GNB2 (112620636): guanine nucleotide-binding protein G(I)/G(S)/G(T) subunit beta-2 [K04537]
- GNB4 (112619070): guanine nucleotide-binding protein subunit beta-4 [K04538]
- GNB5 (112627568): guanine nucleotide-binding protein subunit beta-5 [K04539]
- GNG3 (112606716): guanine nucleotide-binding protein G(I)/G(S)/G(O) subunit gamma-3 [K04540]
- GNG4 (112627501): guanine nucleotide-binding protein G(I)/G(S)/G(O) subunit gamma-4 [K04541]
- GNG5 (112623092): guanine nucleotide-binding protein G(I)/G(S)/G(O) subunit gamma-5 [K04542]
- GNG7 (112613438): guanine nucleotide-binding protein G(I)/G(S)/G(O) subunit gamma-7 [K04543]
- GNG8 (112612425): guanine nucleotide-binding protein G(I)/G(S)/G(O) subunit gamma-8 [K04544]
- GNG10 (112608393): guanine nucleotide-binding protein G(I)/G(S)/G(O) subunit gamma-10 [K04545]
- 112608663: guanine nucleotide-binding protein G(I)/G(S)/G(O) subunit gamma-10 [K04545]
- GNG11 (112621764): guanine nucleotide-binding protein G(I)/G(S)/G(O) subunit gamma-11 [K04546]
- GNG13 (112614614): guanine nucleotide-binding protein G(I)/G(S)/G(O) subunit gamma-13 [K04547]
- GNGT1 (112621057): guanine nucleotide-binding protein G(T) subunit gamma-T1 [K04548]
- GNGT2 (112609503): guanine nucleotide-binding protein G(I)/G(S)/G(O) subunit gamma-T2 [K04549]
- GRM1 (112622646): metabotropic glutamate receptor 1 [K04603]
- GRM5 (112606361): metabotropic glutamate receptor 5 [K04604]
- GNAI2 (112618989): guanine nucleotide-binding protein G(i) subunit alpha-2 isoform X1 [K04630]
- GNAI1 (112620903): guanine nucleotide-binding protein G(i) subunit alpha-1 isoform X1 [K04630]
- GNAI3 (112625820): guanine nucleotide-binding protein G(k) subunit alpha [K04630]
- GNAQ (112607858): guanine nucleotide-binding protein G(q) subunit alpha [K04634]
- CACNA1B (112607972): LOW QUALITY PROTEIN: voltage-dependent N-type calcium channel subunit alpha-1B [K04849]
- CACNA1C (112634000): voltage-dependent L-type calcium channel subunit alpha-1C isoform X1 [K04850]
- CACNA1D (112618467): voltage-dependent L-type calcium channel subunit alpha-1D isoform X1 [K04851]
- CACNA1F (112614995): voltage-dependent L-type calcium channel subunit alpha-1F [K04853]
- CACNA1S (112625837): voltage-dependent L-type calcium channel subunit alpha-1S [K04857]
- ITPR1 (112618470): inositol 1,4,5-trisphosphate receptor type 1 [K04958]
- ITPR2 (112634518): inositol 1,4,5-trisphosphate receptor type 2 [K04959]
- ITPR3 (112622816): inositol 1,4,5-trisphosphate receptor type 3 [K04960]
- KCNJ3 (112636514): potassium inwardly-rectifying channel subfamily J member 3 [K04997]
- KCNJ5 (112606225): potassium inwardly-rectifying channel subfamily J member 5 [K04999]
- KCNJ6 (112620839): G protein-activated inward rectifier potassium channel 2 [K05000]
- KCNJ9 (112604632): potassium inwardly-rectifying channel subfamily J member 9 [K05002]
- GABRA3 (112615693): gamma-aminobutyric acid receptor subunit alpha-3 [K05175]
- GABRA4 (112624580): gamma-aminobutyric acid receptor subunit alpha-4 isoform X1 [K05175]
- GABRA2 (112624668): gamma-aminobutyric acid receptor subunit alpha-2 isoform X1 [K05175]
- GABRA6 (112626042): gamma-aminobutyric acid receptor subunit alpha-6 isoform X1 [K05175]
- GABRA1 (112626559): gamma-aminobutyric acid receptor subunit alpha-1 [K05175]
- GABRA5 (112627608): gamma-aminobutyric acid receptor subunit alpha-5 [K05175]
- GABRB1 (112624581): gamma-aminobutyric acid receptor subunit beta-1 isoform X1 [K05181]
- GABRB2 (112626085): gamma-aminobutyric acid receptor subunit beta-2 isoform X1 [K05181]
- GABRB3 (112627893): gamma-aminobutyric acid receptor subunit beta-3 isoform X1 [K05181]
- GABRD (112627607): gamma-aminobutyric acid receptor subunit delta [K05184]
- GABRE (112616542): gamma-aminobutyric acid receptor subunit epsilon [K05185]
- GABRG1 (112624934): gamma-aminobutyric acid receptor subunit gamma-1 isoform X1 [K05186]
- GABRG2 (112626448): gamma-aminobutyric acid receptor subunit gamma-2 isoform X1 [K05186]
- GABRG3 (112627721): gamma-aminobutyric acid receptor subunit gamma-3 [K05186]
- GABRP (112625994): gamma-aminobutyric acid receptor subunit pi [K05189]
- GABRR3 (112619479): gamma-aminobutyric acid receptor subunit rho-3 [K05190]
- GABRR1 (112623016): gamma-aminobutyric acid receptor subunit rho-1 isoform X1 [K05190]
- GABRR2 (112623380): gamma-aminobutyric acid receptor subunit rho-2 isoform X1 [K05190]
- GABRQ (112615306): gamma-aminobutyric acid receptor subunit theta [K05192]
- GRIA1 (112626327): glutamate receptor 1 [K05197]
- GRIA2 (112624741): glutamate receptor 2 [K05198]
- GRIA3 (112616360): glutamate receptor 3 [K05199]
- GRIA4 (112606767): glutamate receptor 4 [K05200]
- PLCB3 (112607332): 1-phosphatidylinositol 4,5-bisphosphate phosphodiesterase beta-3 isoform X1 [K05858; EC 3.1.4.11]
- PLCB2 (112627584): 1-phosphatidylinositol 4,5-bisphosphate phosphodiesterase beta-2 isoform X1 [K05858; EC 3.1.4.11]
- PLCB1 (112633067): 1-phosphatidylinositol 4,5-bisphosphate phosphodiesterase beta-1 isoform X1 [K05858; EC 3.1.4.11]
- PLCB4 (112633206): 1-phosphatidylinositol 4,5-bisphosphate phosphodiesterase beta-4 isoform X1 [K05858; EC 3.1.4.11]
- GNB3 (112634141): guanine nucleotide-binding protein G(I)/G(S)/G(T) subunit beta-3 isoform X1 [K07825]
- GNG2 (112629356): guanine nucleotide-binding protein G(I)/G(S)/G(O) subunit gamma-2 isoform X1 [K07826]
- ADCY1 (112620936): adenylate cyclase type 1 isoform X1 [K08041; EC 4.6.1.1]
- ADCY2 (112625956): adenylate cyclase type 2 [K08042; EC 4.6.1.1]
- ADCY3 (112604540): adenylate cyclase type 3 isoform X1 [K08043; EC 4.6.1.1]
- ADCY4 (112629482): adenylate cyclase type 4 [K08044; EC 4.6.1.1]
- ADCY5 (112618524): adenylate cyclase type 5 [K08045; EC 4.6.1.1]
- ADCY6 (112635149): adenylate cyclase type 6 [K08046; EC 4.6.1.1]
- ADCY7 (112613998): adenylate cyclase type 7 isoform X1 [K08047; EC 4.6.1.1]
- ADCY8 (112630332): adenylate cyclase type 8 isoform X1 [K08048; EC 4.6.1.1]
- ADCY9 (112614524): adenylate cyclase type 9 [K08049; EC 4.6.1.1]
- NDUFB11 (112615814): NADH dehydrogenase [ubiquinone] 1 beta subcomplex subunit 11, mitochondrial isoform X1 [K11351]
- NDUFA12 (112634410): NADH dehydrogenase [ubiquinone] 1 alpha subcomplex subunit 12 isoform X1 [K11352]
- NDUFA13 (112612378): NADH dehydrogenase [ubiquinone] 1 alpha subcomplex subunit 13 isoform X1 [K11353]
- PTGS2 (112611851): prostaglandin G/H synthase 2 [K11987; EC 1.14.99.1]
- SLC17A6 (112606457): MFS transporter, ACS family, solute carrier family 17 (sodium-dependent inorganic phosphate cotransporter), member 6/7/8 [K12302]
- SLC17A7 (112612497): MFS transporter, ACS family, solute carrier family 17 (sodium-dependent inorganic phosphate cotransporter), member 6/7/8 [K12302]
- SLC17A8 (112635065): MFS transporter, ACS family, solute carrier family 17 (sodium-dependent inorganic phosphate cotransporter), member 6/7/8 [K12302]
- ABHD6 (112619196): monoacylglycerol lipase ABHD6 [K13700; EC 3.1.1.23]
- DAGLA (112607345): sn1-specific diacylglycerol lipase alpha [K13806; EC 3.1.1.116]
- DAGLB (112620188): sn1-specific diacylglycerol lipase beta isoform X1 [K13806; EC 3.1.1.116]
- NAPEPLD (112620104): N-acyl-phosphatidylethanolamine-hydrolyzing phospholipase D isoform X1 [K13985; EC 3.1.4.54]
- SLC32A1 (112633258): vesicular inhibitory amino acid transporter [K15015]
- RIMS1 (112622456): regulating synaptic membrane exocytosis protein 1 [K15291]
- FAAH (112627942): fatty-acid amide hydrolase 1 [K15528; EC 3.5.1.99]
- PRKCB (112614190): protein kinase C beta type isoform X1 [K19662; EC 2.7.11.13]
- PRKCG (112613317): protein kinase C gamma type [K19663; EC 2.7.11.13]
